Ligand: selplg
Organism: Xenopus tropicalis

Receptors in cell-cell communication lists:
- selp: listed by ConnectomeDB2025; inferred from the human pair; PMID 11402070, 22996336, 8621728, 9128259, 10713099
- siglec1: listed by ConnectomeDB2025; inferred from the human pair; PMID 11238599